Organism: Paenirhodobacter huangdaonensis. Proteins placed by automatic annotation (unreviewed entries).

Other members. Genes: efp (EOW66_14120, A0A3S3LY56)

Pathway: polypeptide chain elongation (protein biosynthesis) in Paenirhodobacter huangdaonensis.
